1,2-propanediol degradation in Alkalicoccus urumqiensis

Class: Polyol metabolism. Proteins placed by automatic annotation (unreviewed entries).

Member: phosphate propanoyltransferase (EC 2.3.1.222). Genes: C6I21_05265 (A0A2P6MIY7)
  propanoyl-CoA + phosphate = propanoyl phosphate + CoA [RHEA:28046]
